Organism: Aquirhabdus parva HYN0046, genome GCF_003351745.1 (Gammaproteobacteria); 10 of 10 orthologous groups of one pathway present.

- PyrB, Asparta (COG0540; Hte carbamoyltransferase, catalytic subunit): HYN46_RS09040 (WP_114899081.1, 337 aa)
- PyrC, Dihydroorotase (COG0418; EC 3.5.2.3): HYN46_RS09875 (WP_114899229.1, 365 aa)
- AllB, Dihydroorotase (COG0044; EC 3.5.2.3): HYN46_RS09035 (WP_114899080.1, 423 aa)
- PyrD, Dihydroorotate dehydrogenase (COG0167; EC 1.3.5.2): HYN46_RS05190 (WP_114898394.1, 336 aa)
- PyrE, Orotate phosphoribosyltransferase (COG0461; EC 2.4.2.10): HYN46_RS00995 (WP_114897707.1, 237 aa)
- PyrF, Orotidine-5'-phosphate decarboxylase (COG0284; EC 4.1.1.23): HYN46_RS05635 (WP_114898472.1, 226 aa)
- Adk, Adenylate kinase (COG0563; EC 2.7.4.3): HYN46_RS10150 (WP_114899276.1, 217 aa)
- PyrH, Uridylate kinase (COG0528; EC 2.7.4.22): HYN46_RS08895 (WP_114899053.1, 243 aa)
- Ndk, Nucleoside diphosphate kinase (COG0105; EC 2.7.4.6): HYN46_RS09375 (WP_114899139.1, 143 aa)
- PyrG, CTP synthase (UTP-ammonia lyase) (COG0504; EC 6.3.4.2): HYN46_RS04530 (WP_114898289.1, 549 aa)

Pathway or system: Pyrimidine biosynthesis.
